Organism: Aspergillus novoparasiticus. Proteins placed by automatic annotation (unreviewed entries).

Other members. Genes: BDV33DRAFT_192713 (A0A5N6ELG4)

Pathway: UMP biosynthesis via salvage pathway (pyrimidine metabolism) in Aspergillus novoparasiticus.
